Styrene degradation - Nonomuraea phyllanthi
KEGG pathway now00643
Organism: Nonomuraea phyllanthi (Prokaryotes > Bacteria > Actinomycetota > Nonomuraea)
Derived from the reference map by orthology, which does not show that the pathway is active here.
Class: Metabolism > Xenobiotics biodegradation and metabolism

## Reactions
  Homogentisate => 4-Maleylacetoacetate. Homogentisate + Oxygen <=> 4-Maleylacetoacetate (R02519, EC 1.13.11.5). Catalysed by homogentisate 1,2-dioxygenase: GBF35_47575.
  4-Fumarylacetoacetate => Fumarate + Acetoacetate. Acetoacetate + Fumarate <=> 4-Fumarylacetoacetate + H2O (R01364, EC 3.7.1.2). Catalysed by fumarylacetoacetase: fahA (GBF35_47585).
  Acrylamide => Acrylic acid. Acrylic acid + Ammonia <=> Acrylamide + H2O (R05551, EC 3.5.1.4). Catalysed by amidase: GBF35_03440, GBF35_18455, GBF35_27115, GBF35_51125.
  2-Hydroxy-6-oxoocta-2,4,7-trienoate => Acrylic acid + 2-Hydroxy-2,4-pentadienoate. 2-Hydroxy-6-oxoocta-2,4,7-trienoate + H2O <=> 2-Hydroxy-2,4-pentadienoate + Acrylic acid (R05362, EC 3.7.1.9). Catalysed by 2-hydroxymuconate-semialdehyde hydrolase: GBF35_42640.
  2-Phenylacetamide => Phenylacetic acid. 2-Phenylacetamide + H2O <=> Phenylacetic acid + Ammonia (R02540, EC 3.5.1.4). Catalysed by amidase: GBF35_03440, GBF35_18455, GBF35_27115, GBF35_51125.
